Cell cycle organisation > cell cycle control > regulation > regulatory factor (FBL17)
Brassica napus, MapMan bin assignment (PLAZA 5.0)

Identifier: 13.1.2.5
Parent bin: Cell cycle organisation > cell cycle control > regulation

Genes assigned to this bin (4):
A04p05190, A09p47600, C04p37930, C08p29800
